# Histidine metabolism - Janthinobacterium aestuarii
KEGG pathway jae00340
Organism: Janthinobacterium aestuarii (Prokaryotes > Bacteria > Betaproteobacteria > Janthinobacterium)
Projected from a reference pathway through KEGG orthologs, so not all of it need apply to this organism.
Only part of this genome's gene assignments is listed here.
Class: Metabolism > Amino acid metabolism

[Histidine biosynthesis, PRPP => histidine (module M00026, complete in this genome)]
Step 1: 5-Phospho-alpha-D-ribose 1-diphosphate <=> 1-(5-Phospho-D-ribosyl)-ATP. 1-(5-Phospho-D-ribosyl)-ATP + Diphosphate <=> ATP + 5-Phospho-alpha-D-ribose 1-diphosphate (R01071, EC 2.4.2.17). Catalysed by ATP phosphoribosyltransferase: hisG (OPV09_00550).
Step 2: 1-(5-Phospho-D-ribosyl)-ATP => Phosphoribosyl-AMP. Reaction R04035.
Step 3: Phosphoribosyl-AMP => 5-(5-Phospho-D-ribosylaminoformimino)-1-(5-phosphoribosyl)-imidazole-4-carboxamide. Phosphoribosyl-AMP + H2O <=> 5-(5-Phospho-D-ribosylaminoformimino)-1-(5-phosphoribosyl)-imidazole-4-carboxamide (R04037, EC 3.5.4.19). Catalysed by phosphoribosyl-AMP cyclohydrolase: hisI (OPV09_00510).
Step 4: 5-(5-Phospho-D-ribosylaminoformimino)-1-(5-phosphoribosyl)-imidazole-4-carboxamide <=> N-(5'-Phospho-D-1'-ribulosylformimino)-5-amino-1-(5''-phospho-D-ribosyl)-4-imidazolecarboxamide (R04640, EC 5.3.1.16). Catalysed by phosphoribosylformimino-5-aminoimidazole carboxamide ribotide isomerase: hisA (OPV09_00520).
Step 5: N-(5'-Phospho-D-1'-ribulosylformimino)-5-amino-1-(5''-phospho-D-ribosyl)-4-imidazolecarboxamide => D-erythro-1-(Imidazol-4-yl)glycerol 3-phosphate. N-(5'-Phospho-D-1'-ribulosylformimino)-5-amino-1-(5''-phospho-D-ribosyl)-4-imidazolecarboxamide + L-Glutamine <=> D-erythro-1-(Imidazol-4-yl)glycerol 3-phosphate + 1-(5'-Phosphoribosyl)-5-amino-4-imidazolecarboxamide + L-Glutamate (R04558, EC 4.3.2.10). Catalysed by imidazole glycerol-phosphate synthase subunit HisF: hisF (OPV09_00515); imidazole glycerol-phosphate synthase subunit HisH: hisH (OPV09_00525).
Step 6: D-erythro-1-(Imidazol-4-yl)glycerol 3-phosphate => 3-(Imidazol-4-yl)-2-oxopropyl phosphate. Reaction R03457.
Step 7: 3-(Imidazol-4-yl)-2-oxopropyl phosphate <=> L-Histidinol phosphate. L-Histidinol phosphate + 2-Oxoglutarate <=> 3-(Imidazol-4-yl)-2-oxopropyl phosphate + L-Glutamate (R03243, EC 2.6.1.9). Catalysed by histidinol-phosphate aminotransferase: hisC (OPV09_00535), hisC (OPV09_08005), hisC (OPV09_10340).
Step 8: L-Histidinol phosphate => L-Histidinol. Reaction R03013.
Step 9: L-Histidinol => L-Histidinal. L-Histidinol + NAD+ <=> L-Histidinal + NADH + H+ (R03012, EC 1.1.1.23). Catalysed by histidinol dehydrogenase: hisD (OPV09_00545).
Step 10: L-Histidinal => L-Histidine. L-Histidinal + H2O + NAD+ <=> L-Histidine + NADH + H+ (R01163, EC 1.1.1.23). Catalysed by histidinol dehydrogenase: hisD.

[Histidine degradation, histidine => N-formiminoglutamate => glutamate (module M00045, complete in this genome)]
Step 1: L-Histidine => Urocanate. Reaction R01168.
Step 2: Urocanate => 4-Imidazolone-5-propanoate. 4-Imidazolone-5-propanoate <=> Urocanate + H2O (R02914, EC 4.2.1.49). Catalysed by urocanate hydratase: hutU (OPV09_26540).
Step 3: 4-Imidazolone-5-propanoate => N-Formimino-L-glutamate. 4-Imidazolone-5-propanoate + H2O <=> N-Formimino-L-glutamate (R02288, EC 3.5.2.7). Catalysed by imidazolonepropionase: hutI (OPV09_26515).
Step 4: N-Formimino-L-glutamate => N-Formyl-L-glutamate. Reaction R02286.
Step 5: N-Formyl-L-glutamate => L-Glutamate. N-Formyl-L-glutamate + H2O <=> Formate + L-Glutamate (R00525, EC 3.5.1.68). Catalysed by N-formylglutamate deformylase: hutG (OPV09_26530).

[Further reactions]
  L-Glutamate + L-Cysteine => gamma-L-Glutamyl-L-cysteine. ATP + L-Glutamate + L-Cysteine <=> ADP + Orthophosphate + gamma-L-Glutamyl-L-cysteine (R00894, EC 6.3.2.2). Catalysed by glutamate---cysteine ligase: gshA (OPV09_02070), gshA (OPV09_04860).
  L-Histidine => Hercynine. L-Histidine + 3 S-Adenosyl-L-methionine + H+ <=> Hercynine + 3 S-Adenosyl-L-homocysteine (R01169, EC 2.1.1.44). Catalysed by L-histidine Nalpha-methyltransferase: egtD (OPV09_12105).

[Modules complete in this genome]
  Histidine biosynthesis, PRPP => histidine (M00026)
  Histidine degradation, histidine => N-formiminoglutamate => glutamate (M00045)
